Protein glycosylation in Qipengyuania flava

Class: Protein modification. Proteins placed by automatic annotation (unreviewed entries).

Other members. Genes: EKJ_21530 (A0A3T1CJX6)
